Organism: Deinococcus psychrotolerans. Proteins placed by automatic annotation (unreviewed entries).

Sub-pathway: heme O from protoheme
Step 1 of 1: heme o synthase (EC 2.5.1.141). Genes: ctaB (EHF33_01250, A0A3G8Y9C2)
  heme b + (2E,6E)-farnesyl diphosphate + H2O = Fe(II)-heme o + diphosphate [RHEA:28070]

Pathway: heme O biosynthesis (porphyrin-containing compound metabolism) in Deinococcus psychrotolerans.
